Organism: Miscanthus sinensis
Source: MapMan bin assignment (PLAZA 5.0)

Genes assigned to this bin (12):
Misin01G021200, Misin01G234300, Misin01G323300, Misin02G001400, Misin02G227400, Misin02G313200, Misin05G164400, Misin06G157500, Misin07G084000, Misin08G090200, Misin18G183300, Misin19G176800

MapMan bin: Nutrient uptake > phosphorus assimilation > phosphate signalling > regulatory protein (SPX)
Identifier: 25.3.1.2
Parent bin: Nutrient uptake > phosphorus assimilation > phosphate signalling
